Pathway: Pyrimidine metabolism - Candidatus Planktophila sulfonica
KEGG pathway psuf00240
Organism: Candidatus Planktophila sulfonica (Prokaryotes > Bacteria > Actinomycetota > Planktophila)
Genes are placed on KEGG's reference pathway by orthology. The organism may not use every step.
Class: Metabolism > Nucleotide metabolism

[Pyrimidine ribonucleotide biosynthesis, UMP => UDP/UTP,CDP/CTP (module M00052, complete in this genome)]
Step 1: UMP <=> UDP. ATP + UMP <=> ADP + UDP (R00158, EC 2.7.4.22). Catalysed by uridylate kinase: A1sIA56_04510.
Step 2: UDP <=> UTP. ATP + UDP <=> ADP + UTP (R00156, EC 2.7.4.6). Catalysed by nucleoside-diphosphate kinase: A1sIA56_04660.
Step 3: UTP => CTP. ATP + UTP + Ammonia <=> ADP + Orthophosphate + CTP (R00571, EC 6.3.4.2). Catalysed by CTP synthase: A1sIA56_03175. Alternatively: ATP + UTP + L-Glutamine + H2O <=> ADP + Orthophosphate + CTP + L-Glutamate (R00573, EC 6.3.4.2). Catalysed by CTP synthase: A1sIA56_03175.
Step 4: CTP <=> CDP. ATP + CDP <=> ADP + CTP (R00570, EC 2.7.4.6). Catalysed by nucleoside-diphosphate kinase: A1sIA56_04660.

[De novo pyrimidine biosynthesis, glutamine (+ PRPP) => UMP (module M00051, partly present)]
Step 1: L-Glutamine => Carbamoyl phosphate. 2 ATP + L-Glutamine + HCO3- + H2O <=> 2 ADP + Orthophosphate + L-Glutamate + Carbamoyl phosphate (R00575, EC 6.3.5.5). Catalysed by carbamoyl-phosphate synthase large subunit: A1sIA56_03475; carbamoyl-phosphate synthase small subunit: A1sIA56_03480.
Step 2: Carbamoyl phosphate => N-Carbamoyl-L-aspartate. Carbamoyl phosphate + L-Aspartate <=> Orthophosphate + N-Carbamoyl-L-aspartate (R01397, EC 2.1.3.2). Catalysed by aspartate carbamoyltransferase catalytic subunit: A1sIA56_03490.
Step 3: N-Carbamoyl-L-aspartate <=> (S)-Dihydroorotate. (S)-Dihydroorotate + H2O <=> N-Carbamoyl-L-aspartate (R01993, EC 3.5.2.3). Catalysed by dihydroorotase: A1sIA56_03485.
Step 4: (S)-Dihydroorotate <=> Orotate. (S)-Dihydroorotate + NAD+ <=> Orotate + H+ + NADH (R01869, EC 1.3.1.14). Catalysed by dihydroorotate dehydrogenase electron transfer subunit: A1sIA56_03470; dihydroorotate dehydrogenase (NAD+) catalytic subunit: A1sIA56_03465.
Step 5: Orotate + 5-Phospho-alpha-D-ribose 1-diphosphate <=> Orotidine 5'-phosphate. Orotidine 5'-phosphate + Diphosphate <=> Orotate + 5-Phospho-alpha-D-ribose 1-diphosphate (R01870, EC 2.4.2.10). Catalysed by orotate phosphoribosyltransferase: A1sIA56_00055.
Step 6: Orotidine 5'-phosphate => UMP. Orotidine 5'-phosphate <=> UMP + CO2 (R00965, EC 4.1.1.23). Catalysed by orotidine-5'-phosphate decarboxylase: A1sIA56_03460.

[Pyrimidine deoxyribonucleotide biosynthesis, UDP => dTTP (module M00938, partly present)]
Step 1: UDP => dUDP. dUDP + Thioredoxin disulfide + H2O <=> Thioredoxin + UDP (R02018, EC 1.17.4.1). Catalysed by ribonucleoside-diphosphate reductase alpha chain: A1sIA56_02310.
Step 2: dUDP <=> dUTP. ATP + dUDP <=> ADP + dUTP (R02331, EC 2.7.4.6). Catalysed by nucleoside-diphosphate kinase: A1sIA56_04660.
Step 3: dUTP => dUMP. dUTP + H2O <=> dUMP + Diphosphate (R02100, EC 3.6.1.23). Catalysed by dUTP diphosphatase: A1sIA56_04125.
Step 4: dUMP => dTMP. 5,10-Methylenetetrahydrofolate + dUMP + NADPH + H+ <=> Tetrahydrofolate + dTMP + NADP+ (R06613, EC 2.1.1.148). Catalysed by thymidylate synthase (FAD): A1sIA56_04370.
Step 5: dTMP => dTDP. ATP + dTMP <=> ADP + dTDP (R02094, EC 2.7.4.9). Catalysed by dTMP kinase: A1sIA56_00145.
Step 6: dTDP <=> dTTP. ATP + dTDP <=> ADP + dTTP (R02093, EC 2.7.4.6). Catalysed by nucleoside-diphosphate kinase: A1sIA56_04660.

[Deoxyribonucleotide biosynthesis, ADP/GDP/CDP/UDP => dATP/dGTP/dCTP/dUTP (module M00053, partly present)]
Step 1: ADP => dADP. dADP + Thioredoxin disulfide + H2O <=> Thioredoxin + ADP (R02017, EC 1.17.4.1). Catalysed by ribonucleoside-diphosphate reductase alpha chain: A1sIA56_02310.
Step 2: dADP => dATP. ATP + dADP <=> ADP + dATP (R01137, EC 2.7.4.6). Catalysed by nucleoside-diphosphate kinase: A1sIA56_04660.
Step 3: New starting compound: GDP => dGDP. dGDP + Thioredoxin disulfide + H2O <=> GDP + Thioredoxin (R02019, EC 1.17.4.1). Catalysed by ribonucleoside-diphosphate reductase alpha chain: A1sIA56_02310.
Step 4: dGDP => dGTP. ATP + dGDP <=> ADP + dGTP (R01857, EC 2.7.4.6). Catalysed by nucleoside-diphosphate kinase: A1sIA56_04660.
Step 5: New starting compound: CDP => dCDP. dCDP + Thioredoxin disulfide + H2O <=> Thioredoxin + CDP (R02024, EC 1.17.4.1). Catalysed by ribonucleoside-diphosphate reductase alpha chain: A1sIA56_02310.
Step 6: dCDP <=> dCTP. ATP + dCDP <=> ADP + dCTP (R02326, EC 2.7.4.6). Catalysed by nucleoside-diphosphate kinase: A1sIA56_04660.
Step 7: New starting compound: UDP => dUDP. Reaction R02018 (A1sIA56_02310), as in step 1 of module M00938.
Step 8: dUDP <=> dUTP. Reaction R02331 (A1sIA56_04660), as in step 2 of module M00938.

[Further reactions]
- Uracil => UMP. UMP + Diphosphate <=> Uracil + 5-Phospho-alpha-D-ribose 1-diphosphate (R00966, EC 2.4.2.9). Catalysed by uracil phosphoribosyltransferase: A1sIA56_06435; pyrimidine operon attenuation protein / uracil phosphoribosyltransferase: A1sIA56_03495.
- UMP => Uridine. UMP + H2O <=> Uridine + Orthophosphate (R00963, EC 3.1.3.5). Catalysed by 5'-nucleotidase: A1sIA56_06570.
- Uracil <=> Pseudouridine 5'-phosphate. Uracil + D-Ribose 5-phosphate <=> Pseudouridine 5'-phosphate + H2O (R01055, EC 4.2.1.70). Catalysed by pseudouridylate synthase: A1sIA56_02440.
- dUMP => dUDP. ATP + dUMP <=> ADP + dUDP (R02098, EC 2.7.4.9). Catalysed by dTMP kinase: A1sIA56_00145.
- dUMP => Deoxyuridine. dUMP + H2O <=> Deoxyuridine + Orthophosphate (R02102, EC 3.1.3.5). Catalysed by 5'-nucleotidase: A1sIA56_06570.
- Deoxyuridine => dUMP. ATP + Deoxyuridine <=> ADP + dUMP (R02099, EC 2.7.1.21). Catalysed by thymidine kinase: A1sIA56_03365.
- Deoxyuridine <=> Uracil. Deoxyuridine + Orthophosphate <=> Uracil + 2-Deoxy-D-ribose 1-phosphate (R02484, EC 2.4.2.4). Catalysed by thymidine phosphorylase: A1sIA56_05205.
- dTMP => Thymidine. dTMP + H2O <=> Thymidine + Orthophosphate (R01569, EC 3.1.3.5). Catalysed by 5'-nucleotidase: A1sIA56_06570.
- Thymidine => dTMP. ATP + Thymidine <=> ADP + dTMP (R01567, EC 2.7.1.21). Catalysed by thymidine kinase: A1sIA56_03365.
- Thymidine <=> Thymine + 2-Deoxy-D-ribose 1-phosphate. Thymidine + Orthophosphate <=> Thymine + 2-Deoxy-D-ribose 1-phosphate (R01570, EC 2.4.2.4). Catalysed by thymidine phosphorylase: A1sIA56_05205.
- dTTP => dTMP. dTTP + H2O <=> dTMP + Diphosphate (R11323, EC 3.6.1.-). Catalysed by nucleoside triphosphate pyrophosphatase: A1sIA56_05175.
- UTP => UMP. UTP + H2O <=> UMP + Diphosphate (R00662, EC 3.6.1.-). Catalysed by nucleoside triphosphate pyrophosphatase: A1sIA56_05175.
- CTP => CMP. CTP + H2O <=> CMP + Diphosphate (R00515, EC 3.6.1.-). Catalysed by nucleoside triphosphate pyrophosphatase: A1sIA56_05175.
- CMP => Cytidine. CMP + H2O <=> Cytidine + Orthophosphate (R00511, EC 3.1.3.5). Catalysed by 5'-nucleotidase: A1sIA56_06570.
- dCMP => Deoxycytidine. dCMP + H2O <=> Deoxycytidine + Orthophosphate (R01664, EC 3.1.3.5). Catalysed by 5'-nucleotidase: A1sIA56_06570.
- 2'-Deoxy-5-hydroxymethylcytidine-5'-diphosphate => 2'-Deoxy-5-hydroxymethylcytidine-5'-triphosphate. 2'-Deoxy-5-hydroxymethylcytidine-5'-diphosphate + ATP <=> 2'-Deoxy-5-hydroxymethylcytidine-5'-triphosphate + ADP (R00139, EC 2.7.4.6). Catalysed by nucleoside-diphosphate kinase: A1sIA56_04660.
- Deoxycytidine => Deoxyuridine. Deoxycytidine + H2O <=> Deoxyuridine + Ammonia (R02485, EC 3.5.4.5). Catalysed by cytidine deaminase: A1sIA56_05210.
- dCTP => dUTP. dCTP + H2O <=> dUTP + Ammonia (R02325, EC 3.5.4.13). Catalysed by dCTP deaminase: A1sIA56_06755.
- Cytidine => Uridine. Cytidine + H2O <=> Uridine + Ammonia (R01878, EC 3.5.4.5). Catalysed by cytidine deaminase: A1sIA56_05210.

[Modules complete in this genome]
- Pyrimidine ribonucleotide biosynthesis, UMP => UDP/UTP,CDP/CTP (M00052)
